5-phospho-alpha-D-ribose 1-diphosphate biosynthesis in Bifidobacterium apousia

Class: Metabolic intermediate biosynthesis. Proteins placed by automatic annotation (unreviewed entries).

Sub-pathway: 5-phospho-alpha-D-ribose 1-diphosphate from D-ribose 5-phosphate (route I)
Step 1 of 1: ribose-phosphate diphosphokinase (EC 2.7.6.1). Genes: prs (FPK30_07990, A0A556R164)
  D-ribose 5-phosphate + ATP = 5-phospho-alpha-D-ribose 1-diphosphate + AMP + H(+) [RHEA:15609]
